Adenosylcobalamin biosynthesis in Eisenbergiella porci

Class: Cofactor biosynthesis. Proteins placed by automatic annotation (unreviewed entries).

Sub-pathway: cob(II)yrinate a,c-diamide from sirohydrochlorin (anaerobic route)
Step 6 of 10: cobalt-precorrin-5B (C(1))-methyltransferase (EC 2.1.1.195). Genes: cbiD (FYJ45_00835, A0A6N7VXH5)
  Co-precorrin-5B + S-adenosyl-L-methionine = Co-precorrin-6A + S-adenosyl-L-homocysteine [RHEA:26285]

Sub-pathway: adenosylcobalamin from cob(II)yrinate a,c-diamide
Step 5 of 7: adenosylcobinamide-phosphate guanylyltransferase (EC 2.7.7.62); adenosylcobinamide kinase (EC 2.7.1.156). Genes: FYJ45_00800 (A0A6N7WB19)
  adenosylcob(III)inamide phosphate + GTP + H(+) = adenosylcob(III)inamide-GDP + diphosphate [RHEA:22712]
  adenosylcob(III)inamide + GTP = adenosylcob(III)inamide phosphate + GDP + H(+) [RHEA:15765]
  adenosylcob(III)inamide + ATP = adenosylcob(III)inamide phosphate + ADP + H(+) [RHEA:15769]
Step 7 of 7: adenosylcobinamide-GDP ribazoletransferase (EC 2.7.8.26). Genes: cobS (FYJ45_21995, A0A6N7W8D6), cobS (FYJ45_00795, A0A6N7WB46)
  alpha-ribazole + adenosylcob(III)inamide-GDP = adenosylcob(III)alamin + GMP + H(+) [RHEA:16049]
  alpha-ribazole 5'-phosphate + adenosylcob(III)inamide-GDP = adenosylcob(III)alamin 5'-phosphate + GMP + H(+) [RHEA:23560]

Not placed at a step:
Other members. Genes: cobD (FYJ45_00780, A0A6N7VV71), cobM (FYJ45_00830, A0A6N7VV78), cobQ (FYJ45_00770, A0A6N7VV99), cobJ (FYJ45_00820, A0A6N7VVA4), FYJ45_00790 (A0A6N7W8G6), cobI (FYJ45_00840, A0A6N7W8H2), FYJ45_00765 (A0A6N7WBT7), cbiT (FYJ45_00815, A0A6N7WBU7), cbiM (FYJ45_20375, A0A6N7WLA0), cbiN (FYJ45_20370, A0A6N7WLG4)
